# Protein modification > tyrosine sulfation > tyrosyl protein sulfotransferase

Organism: Cenchrus purpureus
Source: MapMan bin assignment (PLAZA 5.0)

Genes assigned to this bin (2):
- GWHGAORA017272
- GWHGAORA053535

Identifier: 18.6.1
Parent bin: Protein modification > tyrosine sulfation
